Streptomycin biosynthesis - Aliarcobacter skirrowii
KEGG pathway ask00521
Organism: Aliarcobacter skirrowii (Prokaryotes > Bacteria > Campylobacterota > Aliarcobacter)
The steps and any description are KEGG's general ones. This genome's genes are matched to them by orthology.
Class: Metabolism > Biosynthesis of other secondary metabolites

dTDP-L-Rha biosynthesis, Glc-1P => dTDP-L-Rha (module M00793, complete in this genome)
1. D-Glucose 1-phosphate => dTDP-glucose. dTTP + D-Glucose 1-phosphate <=> Diphosphate + dTDP-glucose (R02328, EC 2.7.7.24). Catalysed by glucose-1-phosphate thymidylyltransferase: rfbA (EI285_05435).
2. dTDP-glucose => dTDP-4-oxo-6-deoxy-D-glucose. dTDP-glucose <=> dTDP-4-oxo-6-deoxy-D-glucose + H2O (R06513, EC 4.2.1.46). Catalysed by dTDP-glucose 4,6-dehydratase: rfbB (EI285_05415).
3. dTDP-4-oxo-6-deoxy-D-glucose <=> dTDP-4-dehydro-beta-L-rhamnose (R06514, EC 5.1.3.13). Catalysed by dTDP-4-dehydrorhamnose 3,5-epimerase: rfbC (EI285_05330), rfbC (EI285_05430).
4. dTDP-4-dehydro-beta-L-rhamnose => dTDP-L-rhamnose. dTDP-L-rhamnose + NADP+ <=> dTDP-4-dehydro-beta-L-rhamnose + NADPH + H+ (R02777, EC 1.1.1.133). Catalysed by dTDP-4-dehydrorhamnose reductase: rfbD (EI285_05425).

Further reactions
* D-Glucose 1-phosphate <=> D-Glucose 6-phosphate (R08639, EC 5.4.2.2). Catalysed by phosphomannomutase / phosphoglucomutase: EI285_04375.
* 1D-myo-Inositol 3-phosphate => myo-Inositol. 1D-myo-Inositol 3-phosphate + H2O <=> myo-Inositol + Orthophosphate (R01187, EC 3.1.3.25). Catalysed by myo-inositol-1(or 4)-monophosphatase: EI285_02005, EI285_06795.

Modules complete in this genome
* dTDP-L-Rha biosynthesis, Glc-1P => dTDP-L-Rha (M00793)
